(S)-3-hydroxy-3-methylglutaryl-CoA degradation in Halomonas urumqiensis

Class: Metabolic intermediate metabolism. Proteins placed by automatic annotation (unreviewed entries).

Sub-pathway: acetoacetate from (S)-3-hydroxy-3-methylglutaryl-CoA
Step 1 of 1: hydroxymethylglutaryl-CoA lyase (EC 4.1.3.4). Genes: C1H70_00350 (A0A2N7UQP0)
  (3S)-3-hydroxy-3-methylglutaryl-CoA = acetoacetate + acetyl-CoA [RHEA:24404]
